Coenzyme F0 biosynthesis in Micromonospora sediminicola

Class: Cofactor biosynthesis. Proteins placed by automatic annotation (unreviewed entries).

Member: 5-amino-6-(D-ribitylamino)uracil--L-tyrosine 4-hydroxyphenyl transferase (EC 2.5.1.147); 7,8-didemethyl-8-hydroxy-5-deazariboflavin synthase (EC 4.3.1.32). Genes: GA0070622_5781 (A0A1A9BHX4)
  5-amino-6-(D-ribitylamino)uracil + L-tyrosine + S-adenosyl-L-methionine = 5-amino-5-(4-hydroxybenzyl)-6-(D-ribitylimino)-5,6-dihydrouracil + 2-iminoacetate + 5'-deoxyadenosine + L-methionine + H(+) [RHEA:55200]
  5-amino-5-(4-hydroxybenzyl)-6-(D-ribitylimino)-5,6-dihydrouracil + S-adenosyl-L-methionine = 7,8-didemethyl-8-hydroxy-5-deazariboflavin + 5'-deoxyadenosine + L-methionine + NH4(+) + H(+) [RHEA:55204]
